Organism: Amycolatopsis coloradensis. Proteins placed by automatic annotation (unreviewed entries).

Sub-pathway: sirohydrochlorin from precorrin-2
Step 1 of 1: precorrin-2 dehydrogenase (EC 1.3.1.76). Genes: BS329_17605 (A0A1R0KSX8)
  precorrin-2 + NAD(+) = sirohydrochlorin + NADH + 2 H(+) [RHEA:15613]

Pathway: siroheme biosynthesis (porphyrin-containing compound metabolism) in Amycolatopsis coloradensis.
